RASA2
Organism: Homo sapiens

Predicted complexes listed under this subunit:
1. GALR3, RASA2 [hu.MAP3]
2. GALR3, F8A1, RASA2 [hu.MAP3]